Porphyrin metabolism - Nocardiopsis dassonvillei
KEGG pathway nda00860
Organism: Nocardiopsis dassonvillei (Prokaryotes > Bacteria > Actinomycetota > Nocardiopsis)
Projected from a reference pathway through KEGG orthologs, so not all of it need apply to this organism.
Class: Metabolism > Metabolism of cofactors and vitamins

Heme biosynthesis, plants and bacteria, glutamate => heme (module M00121, complete in this genome):
Step 1: L-Glutamate => L-Glutamyl-tRNA(Glu). tRNA(Glu) + L-Glutamate + ATP <=> L-Glutamyl-tRNA(Glu) + Diphosphate + AMP (R05578, EC 6.1.1.17). Catalysed by glutamyl-tRNA synthetase: Ndas_0181.
Step 2: L-Glutamyl-tRNA(Glu) => (S)-4-Amino-5-oxopentanoate. L-Glutamyl-tRNA(Glu) + NADPH + H+ <=> (S)-4-Amino-5-oxopentanoate + tRNA(Glu) + NADP+ (R04109, EC 1.2.1.70). Catalysed by glutamyl-tRNA reductase: Ndas_4372.
Step 3: (S)-4-Amino-5-oxopentanoate => 5-Aminolevulinate. 5-Aminolevulinate <=> (S)-4-Amino-5-oxopentanoate (R02272, EC 5.4.3.8). Catalysed by glutamate-1-semialdehyde 2,1-aminomutase: Ndas_4359.
Step 4: 5-Aminolevulinate => Porphobilinogen. 2 5-Aminolevulinate <=> Porphobilinogen + 2 H2O (R00036, EC 4.2.1.24). Catalysed by porphobilinogen synthase: Ndas_4369.
Step 5: Porphobilinogen => Hydroxymethylbilane. 4 Porphobilinogen + H2O <=> Hydroxymethylbilane + 4 Ammonia (R00084, EC 2.5.1.61). Catalysed by hydroxymethylbilane synthase: Ndas_4371.
Step 6: Hydroxymethylbilane => Uroporphyrinogen III. Hydroxymethylbilane <=> Uroporphyrinogen III + H2O (R03165, EC 4.2.1.75). Catalysed by uroporphyrinogen-III synthase: Ndas_2178; uroporphyrinogen III methyltransferase / synthase: Ndas_4370.
Step 7: Uroporphyrinogen III => Coproporphyrinogen III. Uroporphyrinogen III <=> Coproporphyrinogen III + 4 CO2 (R03197, EC 4.1.1.37). Catalysed by uroporphyrinogen decarboxylase: Ndas_2830.
Step 8: Coproporphyrinogen III => Protoporphyrinogen IX. Coproporphyrinogen III + 2 S-Adenosyl-L-methionine <=> Protoporphyrinogen IX + 2 CO2 + 2 L-Methionine + 2 5'-Deoxyadenosine (R06895, EC 1.3.98.3). Catalysed by oxygen-independent coproporphyrinogen III oxidase: Ndas_4104.
Step 9: Protoporphyrinogen IX => Protoporphyrin. Protoporphyrinogen IX + 3 Oxygen <=> Protoporphyrin + 3 Hydrogen peroxide (R03222, EC 1.3.3.4). Catalysed by protoporphyrinogen/coproporphyrinogen III oxidase: Ndas_1454, Ndas_2828.
Step 10: Protoporphyrin => Heme. Protoporphyrin + Fe2+ <=> Heme + 2 H+ (R00310, EC 4.98.1.1). Catalysed by protoporphyrin/coproporphyrin ferrochelatase: Ndas_2889.

Heme biosynthesis, bacteria, glutamyl-tRNA => coproporphyrin III => heme (module M00926, complete in this genome):
Step 1: L-Glutamyl-tRNA(Glu) => (S)-4-Amino-5-oxopentanoate. Reaction R04109 (Ndas_4372), as in step 2 of module M00121.
Step 2: (S)-4-Amino-5-oxopentanoate => 5-Aminolevulinate. Reaction R02272 (Ndas_4359), as in step 3 of module M00121.
Step 3: 5-Aminolevulinate => Porphobilinogen. Reaction R00036 (Ndas_4369), as in step 4 of module M00121.
Step 4: Porphobilinogen => Hydroxymethylbilane. Reaction R00084 (Ndas_4371), as in step 5 of module M00121.
Step 5: Hydroxymethylbilane => Uroporphyrinogen III. Reaction R03165 (Ndas_2178, Ndas_4370), as in step 6 of module M00121.
Step 6: Uroporphyrinogen III => Coproporphyrinogen III. Reaction R03197 (Ndas_2830), as in step 7 of module M00121.
Step 7: Coproporphyrinogen III => Coproporphyrin III. Coproporphyrinogen III + 3 Oxygen <=> Coproporphyrin III + 3 Hydrogen peroxide (R04178, EC 1.3.3.15). Catalysed by protoporphyrinogen/coproporphyrinogen III oxidase: Ndas_1454, Ndas_2828.
Step 8: Coproporphyrin III => Fe-coproporphyrin III. Fe-coproporphyrin III + 2 H+ <=> Coproporphyrin III + Fe2+ (R11329, EC 4.99.1.9). Catalysed by protoporphyrin/coproporphyrin ferrochelatase: Ndas_2889.
Step 9: Fe-coproporphyrin III => Heme. Fe-coproporphyrin III + 2 Hydrogen peroxide <=> Heme + 2 CO2 + 4 H2O (R11522, EC 1.3.98.5). Catalysed by hydrogen peroxide-dependent heme synthase: Ndas_2827.

Siroheme biosynthesis, glutamyl-tRNA => siroheme (module M00846, complete in this genome):
Step 1: L-Glutamyl-tRNA(Glu) => (S)-4-Amino-5-oxopentanoate. Reaction R04109 (Ndas_4372), as in step 2 of module M00121.
Step 2: (S)-4-Amino-5-oxopentanoate => 5-Aminolevulinate. Reaction R02272 (Ndas_4359), as in step 3 of module M00121.
Step 3: 5-Aminolevulinate => Porphobilinogen. Reaction R00036 (Ndas_4369), as in step 4 of module M00121.
Step 4: Porphobilinogen => Hydroxymethylbilane. Reaction R00084 (Ndas_4371), as in step 5 of module M00121.
Step 5: Hydroxymethylbilane => Uroporphyrinogen III. Reaction R03165 (Ndas_2178, Ndas_4370), as in step 6 of module M00121.
Step 6: Uroporphyrinogen III => Precorrin 2. 2 S-Adenosyl-L-methionine + Uroporphyrinogen III <=> 2 S-Adenosyl-L-homocysteine + Precorrin 2 (R03194, EC 2.1.1.107). Catalysed by uroporphyrin-III C-methyltransferase / precorrin-2 dehydrogenase / sirohydrochlorin ferrochelatase: Ndas_3431; uroporphyrinogen III methyltransferase / synthase: Ndas_4370.
Step 7: Precorrin 2 => Sirohydrochlorin. Precorrin 2 + NAD+ <=> Sirohydrochlorin + NADH + H+ (R03947, EC 1.3.1.76). Catalysed by uroporphyrin-III C-methyltransferase / precorrin-2 dehydrogenase / sirohydrochlorin ferrochelatase: Ndas_3431.
Step 8: Sirohydrochlorin => Siroheme. Siroheme + 2 H+ <=> Fe2+ + Sirohydrochlorin (R02864, EC 4.99.1.4). Catalysed by uroporphyrin-III C-methyltransferase / precorrin-2 dehydrogenase / sirohydrochlorin ferrochelatase: Ndas_3431.

Cobalamin biosynthesis, aerobic, uroporphyrinogen III => precorrin 2 => cobyrinate a,c-diamide (module M00925, partly present):
Step 1: Uroporphyrinogen III => Precorrin 2. Reaction R03194 (Ndas_3431, Ndas_4370), as in step 6 of module M00846.
Step 2: Precorrin 2 => Precorrin 3A. S-Adenosyl-L-methionine + Precorrin 2 <=> S-Adenosyl-L-homocysteine + Precorrin 3A + H+ (R03948, EC 2.1.1.130). Catalysed by precorrin-2 C20-methyltransferase / precorrin-3B C17-methyltransferase: Ndas_1624.
Step 3: Precorrin 3A => Precorrin 3B. Precorrin 3A + Oxygen + NADH + H+ <=> Precorrin 3B + NAD+ + H2O (R05217, EC 1.14.13.83). Catalysed by precorrin-3B synthase: Ndas_1626.
Step 4: Precorrin 3B => Precorrin 4. S-Adenosyl-L-methionine + Precorrin 3B <=> S-Adenosyl-L-homocysteine + Precorrin 4 (R05180, EC 2.1.1.131). Catalysed by precorrin-2 C20-methyltransferase / precorrin-3B C17-methyltransferase: Ndas_1624.
Step 5: Precorrin 4 => Precorrin 5. S-Adenosyl-L-methionine + Precorrin 4 <=> S-Adenosyl-L-homocysteine + Precorrin 5 (R05181, EC 2.1.1.133). Catalysed by precorrin-4/cobalt-precorrin-4 C11-methyltransferase: Ndas_1623.
Step 6: Precorrin 5 => Precorrin 6X. Precorrin 6X + Acetate + S-Adenosyl-L-homocysteine <=> Precorrin 5 + S-Adenosyl-L-methionine + H2O (R05219, EC 2.1.1.152). Catalysed by precorrin-6A synthase: Ndas_1612.
Step 7: Precorrin 6X => Precorrin 6Y. Precorrin 6Y + NADP+ <=> Precorrin 6X + NADPH + H+ (R05150, EC 1.3.1.54). Catalysed by precorrin-6A/cobalt-precorrin-6A reductase: Ndas_1614.
Step 8: Precorrin 6Y => Precorrin 8X. 2 S-Adenosyl-L-methionine + Precorrin 6Y <=> 2 S-Adenosyl-L-homocysteine + Precorrin 8X + CO2 (R05149, EC 2.1.1.132). Catalysed by precorrin-6B C5,15-methyltransferase / cobalt-precorrin-6B C5,C15-methyltransferase: Ndas_1622.
Step 9: Precorrin 8X <=> Hydrogenobyrinate (R05177, EC 5.4.99.61). Catalysed by precorrin-8X/cobalt-precorrin-8 methylmutase: Ndas_1625.
Step 10: Hydrogenobyrinate => Hydrogenobyrinate a,c diamide. Hydrogenobyrinate + 2 L-Glutamine + 2 ATP + 2 H2O <=> Hydrogenobyrinate a,c diamide + 2 Orthophosphate + 2 L-Glutamate + 2 ADP (R05224, EC 6.3.5.9). Catalysed by cobyrinic acid a,c-diamide synthase: Ndas_1619.
Step 11: Hydrogenobyrinate a,c diamide => Cob(II)yrinate a,c diamide. Hydrogenobyrinate a,c diamide + Cobalt ion + ATP + H2O <=> Cob(II)yrinate a,c diamide + Orthophosphate + ADP + H+ (R05227, EC 6.6.1.2). Catalysed by cobaltochelatase CobN: Ndas_1611.

Cobalamin biosynthesis, cobyrinate a,c-diamide => cobalamin (module M00122, partly present):
Step 1: Cob(II)yrinate a,c diamide => Adenosyl cobyrinate a,c diamide. 2 ATP + 2 Cob(II)yrinate a,c diamide + [Reduced NADPH---hemoprotein reductase] <=> 2 Triphosphate + 2 Adenosyl cobyrinate a,c diamide + [Oxidized NADPH---hemoprotein reductase] (R12184, EC 2.5.1.17). Catalysed by cob(I)alamin adenosyltransferase: Ndas_0343; cob(I)alamin adenosyltransferase: Ndas_1620.
Step 2: Adenosyl cobyrinate a,c diamide => Adenosyl cobyrinate hexaamide. Adenosyl cobyrinate a,c diamide + 4 L-Glutamine + 4 ATP + 4 H2O <=> Adenosyl cobyrinate hexaamide + 4 L-Glutamate + 4 Orthophosphate + 4 ADP (R05225, EC 6.3.5.10). Catalysed by adenosylcobyric acid synthase: Ndas_1613.
Step 3: Adenosyl cobyrinate hexaamide => Adenosyl cobinamide. ATP + Adenosyl cobyrinate hexaamide + (R)-1-Aminopropan-2-ol <=> ADP + Orthophosphate + Adenosyl cobinamide (R07302, EC 6.3.1.10). Catalysed by adenosylcobinamide-phosphate synthase: Ndas_3443.
Step 4: Adenosyl cobinamide => Adenosyl cobinamide phosphate. Adenosyl cobinamide + ATP <=> Adenosyl cobinamide phosphate + ADP (R05221, EC 2.7.1.156). Catalysed by adenosylcobinamide kinase / adenosylcobinamide-phosphate guanylyltransferase: Ndas_0947. Alternatively: Adenosyl cobinamide + GTP <=> Adenosyl cobinamide phosphate + GDP (R06558, EC 2.7.1.156). Catalysed by adenosylcobinamide kinase / adenosylcobinamide-phosphate guanylyltransferase: Ndas_0947.
  Alternative to steps 3-4: Adenosyl cobyrinate hexaamide => Adenosyl cobinamide phosphate. Adenosyl cobyrinate hexaamide + D-1-Aminopropan-2-ol O-phosphate + ATP <=> Adenosyl cobinamide phosphate + ADP + Orthophosphate (R06529, EC 6.3.1.10). Catalysed by adenosylcobinamide-phosphate synthase: Ndas_3443.
Step 5: Adenosyl cobinamide phosphate => Adenosine-GDP-cobinamide. Adenosyl cobinamide phosphate + GTP <=> Adenosine-GDP-cobinamide + Diphosphate (R05222, EC 2.7.7.62). Catalysed by adenosylcobinamide kinase / adenosylcobinamide-phosphate guanylyltransferase: Ndas_0947.
Step 6: New starting compound: Dimethylbenzimidazole => N1-(5-Phospho-alpha-D-ribosyl)-5,6-dimethylbenzimidazole. Nicotinate D-ribonucleotide + Dimethylbenzimidazole <=> Nicotinate + N1-(5-Phospho-alpha-D-ribosyl)-5,6-dimethylbenzimidazole + H+ (R04148, EC 2.4.2.21). Catalysed by nicotinate-nucleotide--dimethylbenzimidazole phosphoribosyltransferase: Ndas_3432.
Step 7: N1-(5-Phospho-alpha-D-ribosyl)-5,6-dimethylbenzimidazole => alpha-Ribazole. Reaction R04594. No gene is listed for this step.
Step 8: Adenosine-GDP-cobinamide + alpha-Ribazole => Cobamide coenzyme. Cobamide coenzyme + GMP <=> Adenosine-GDP-cobinamide + alpha-Ribazole (R05223, EC 2.7.8.26). Catalysed by adenosylcobinamide-GDP ribazoletransferase: Ndas_0946.

Further reactions:
  Cobalt-sirohydrochlorin => Cobalt-factor III. Cobalt-sirohydrochlorin + S-Adenosyl-L-methionine <=> Cobalt-factor III + S-Adenosyl-L-homocysteine (R05808, EC 2.1.1.151). Catalysed by precorrin-2 C20-methyltransferase / precorrin-3B C17-methyltransferase: Ndas_1624.
  Cobalt-precorrin 4 => Cobalt-precorrin 5A. Cobalt-precorrin 4 + S-Adenosyl-L-methionine <=> Cobalt-precorrin 5A + S-Adenosyl-L-homocysteine (R05810, EC 2.1.1.271). Catalysed by precorrin-4/cobalt-precorrin-4 C11-methyltransferase: Ndas_1623.
  Cobalt-precorrin 6 => Cobalt-dihydro-precorrin 6. Cobalt-precorrin 6 + NADH + H+ <=> Cobalt-dihydro-precorrin 6 + NAD+ (R05812, EC 1.3.1.106). Catalysed by precorrin-6A/cobalt-precorrin-6A reductase: Ndas_1614.
  Cobalt-dihydro-precorrin 6 => Cobalt-precorrin 7. Cobalt-dihydro-precorrin 6 + S-Adenosyl-L-methionine <=> Cobalt-precorrin 7 + S-Adenosyl-L-homocysteine + CO2 (R07774, EC 2.1.1.196). Catalysed by precorrin-6B C5,15-methyltransferase / cobalt-precorrin-6B C5,C15-methyltransferase: Ndas_1622.
  Cobalt-precorrin 7 => Cobalt-precorrin 8. Cobalt-precorrin 7 + S-Adenosyl-L-methionine <=> Cobalt-precorrin 8 + S-Adenosyl-L-homocysteine (R07775, EC 2.1.1.289). Catalysed by precorrin-6B C5,15-methyltransferase / cobalt-precorrin-6B C5,C15-methyltransferase: Ndas_1622.
  Cobalt-precorrin 8 <=> Cobyrinate (R05814, EC 5.4.99.60). Catalysed by precorrin-8X/cobalt-precorrin-8 methylmutase: Ndas_1625.
  Cobyrinate => Cob(II)yrinate a,c diamide. Cobyrinate + 2 L-Glutamine + 2 ATP + 2 H2O <=> Cob(II)yrinate a,c diamide + 2 L-Glutamate + 2 ADP + 2 Orthophosphate (R05815, EC 6.3.5.11). Catalysed by cobyrinic acid a,c-diamide synthase: Ndas_1619.
  Cob(I)yrinate a,c diamide => Adenosyl cobyrinate a,c diamide. Cob(I)yrinate a,c diamide + ATP <=> Adenosyl cobyrinate a,c diamide + Triphosphate (R05220, EC 2.5.1.17). Catalysed by cob(I)alamin adenosyltransferase: Ndas_0343; cob(I)alamin adenosyltransferase: Ndas_1620.
  Uroporphyrinogen I => Coproporphyrinogen I. Uroporphyrinogen I <=> Coproporphyrinogen I + 4 CO2 (R04972, EC 4.1.1.37). Catalysed by uroporphyrinogen decarboxylase: Ndas_2830.
  Protoporphyrin => Magnesium protoporphyrin. ATP + Protoporphyrin + Magnesium cation + H2O <=> ADP + Orthophosphate + Magnesium protoporphyrin + 2 H+ (R03877, EC 6.6.1.1). Catalysed by magnesium chelatase subunit D: Ndas_1621; magnesium chelatase subunit I: Ndas_0090.
  Fe2+ => Fe3+. Oxygen + 4 Fe2+ + 4 H+ <=> 4 Fe3+ + 2 H2O (R00078, EC 1.16.3.1). Catalysed by bacterioferritin B: Ndas_3193.
  Biliverdin => Bilirubin. Bilirubin + Oxidised coenzyme F420-(gamma-Glu)n <=> Biliverdin + Reduced coenzyme F420-(gamma-Glu)n (R12481, EC 1.3.98.-). Catalysed by F420H(2)-dependent biliverdin reductase: Ndas_1795.
  Heme => Heme O. Heme + H2O + trans,trans-Farnesyl diphosphate <=> Heme O + Diphosphate (R07411, EC 2.5.1.141). Catalysed by heme o synthase: Ndas_2973.
  Heme O => Heme A. Heme O + H2O + 2 Acceptor <=> Heme A + 2 Reduced acceptor (R07412, EC 1.17.99.9). Catalysed by heme a synthase: Ndas_2971.
  Heme => Biliverdin + Fe2+. Heme + 6 Reduced ferredoxin + 3 Oxygen + 6 H+ <=> Biliverdin + Fe2+ + CO + 6 Oxidized ferredoxin + 3 H2O (R11579, EC 1.14.15.20). Catalysed by heme oxygenase (biliverdin-producing, ferredoxin): Ndas_0441.
  Cob(I)alamin => Cobamide coenzyme. ATP + Cob(I)alamin <=> Triphosphate + Cobamide coenzyme (R01492, EC 2.5.1.17). Catalysed by cob(I)alamin adenosyltransferase: Ndas_0343; cob(I)alamin adenosyltransferase: Ndas_1620.
  Cobinamide => Adenosyl cobinamide. ATP + Cobinamide <=> Triphosphate + Adenosyl cobinamide (R07268, EC 2.5.1.17). Catalysed by cob(I)alamin adenosyltransferase: Ndas_0343; cob(I)alamin adenosyltransferase: Ndas_1620.

Modules complete in this genome:
  Heme biosynthesis, plants and bacteria, glutamate => heme (M00121)
  Siroheme biosynthesis, glutamyl-tRNA => siroheme (M00846)
  Heme biosynthesis, bacteria, glutamyl-tRNA => coproporphyrin III => heme (M00926)
